One subsystem of AGORA2 Turicibacter sp HGF1, a genome-scale metabolic model of Turicibacter sp HGF1, version 2.01: 11 reactions and 10 genes.

1. NAD Kinase, EC 2.7.1.23
   ATP + NAD+ => ADP + H+ + NADP+  (cytosol)
   Genes: HMPREF9402_RS05705
   Rhea 18632; KEGG R00104; MetaNetX MNXR101882

2. NAD kinase (dTTP), EC 2.7.1.23
   dTTP + NAD+ => dTDP + H+ + NADP+  (cytosol)
   Genes: HMPREF9402_RS05705
   MetaNetX MNXR94325

3. Purine-Nucleoside Phosphorylase, EC 2.4.2.-, 2.4.2.1
   phosphate + N-Ribosylnicotinamide <=> H+ + Nicotinamide + alpha-D-Ribose 1-phosphate  (cytosol)
   Genes: HMPREF9402_RS07240
   KEGG R02294; MetaNetX MNXR103048

4. nicotinamidase, EC 3.5.1.19
   H2O + Nicotinamide => Nicotinate + Ammonium  (cytosol)
   Genes: HMPREF9402_RS13490
   MetaNetX MNXR83458

5. NAPRTase, EC 2.4.2.11
   H+ + Nicotinate + 5-Phospho-alpha-D-ribose 1-diphosphate => Nicotinate D-ribonucleotide + Diphosphate  (cytosol)
   Genes: HMPREF9402_RS13495
   MetaNetX MNXR101910

6. Nicotinate-Nucleotide Adenylyltransferase, EC 2.7.7.1, 2.7.7.18
   ATP + H+ + Nicotinate D-ribonucleotide => Deamino-NAD+ + Diphosphate  (cytosol)
   Genes: HMPREF9402_RS10210
   Rhea 22863; KEGG R03005; MetaNetX MNXR101978

7. NAD synthase (nh3), EC 6.3.1.5, 6.3.5.1
   ATP + Deamino-NAD+ + Ammonium => AMP + H+ + NAD+ + Diphosphate  (cytosol)
   Genes: HMPREF9402_RS10215
   Rhea 21191; KEGG R00189; MetaNetX MNXR101897

8. NAD Synthase (Glutamine-Hydrolysing), EC 6.3.5.1
   ATP + Deamino-NAD+ + L-glutamine + H2O => AMP + L-glutamate + H+ + NAD+ + Diphosphate  (cytosol)
   Genes: HMPREF9402_RS10215
   Rhea 24387; KEGG R00257; MetaNetX MNXR97678

9. Nicotinate-nucleotide dimethylbenzimidazole phosphoribosyltransferase, EC 2.4.2.21
   5,6-Dimethylbenzimidazole + Nicotinate D-ribonucleotide => N1-(5-Phospho-alpha-D-ribosyl)-5,6-dimethylbenzimidazole + H+ + Nicotinate  (cytosol)
   Genes: HMPREF9402_RS02355
   MetaNetX MNXR3837

10. nucleotide phosphatase, EC 2.4.2.1
   H+ + Nicotinate + alpha-D-Ribose 1-phosphate <=> Nicotinate D-ribonucleoside + phosphate  (cytosol)
   Genes: HMPREF9402_RS07240
   MetaNetX MNXR3856

11. Nicotinate D-Ribonucleotide Phosphohydrolase, EC 3.1.3.-, 3.1.3.5
   H2O + Nicotinate D-ribonucleotide => Nicotinate D-ribonucleoside + phosphate  (cytosol)
   Genes: HMPREF9402_RS03725 or HMPREF9402_RS04560 or HMPREF9402_RS04550
   Rhea 30938; KEGG R03346; MetaNetX MNXR102027

Subsystem: NAD metabolism